A KEGG organism pathway
Organism: Amygdalobacter nucleatus (Prokaryotes > Bacteria > Clostridia > Amygdalobacter)
Derived from the reference map by orthology, which does not show that the pathway is active here.

## Genes
eno (PYS63_06880): phosphopyruvate hydratase [K01689; EC 4.2.1.11]
PYS63_05165: VacB/RNase II family 3'-5' exoribonuclease [K12573; EC 3.1.13.1]
rho (PYS63_02495): transcription termination factor Rho [K03628]
rny (PYS63_05495): ribonuclease Y [K18682; EC 3.1.-.-]
pfkA (PYS63_03605): 6-phosphofructokinase [K00850; EC 2.7.1.11]
dnaK (PYS63_06930): molecular chaperone DnaK [K04043]
groL (PYS63_03195): chaperonin GroEL [K04077; EC 5.6.1.7]

The pathway described above: RNA degradation - Amygdalobacter nucleatus
KEGG pathway anq03018
Class: Genetic Information Processing > Folding, sorting and degradation

The correct processing, quality control and turnover of cellular RNA molecules are critical to many aspects in the expression of genetic information. In eukaryotes, two major pathways of mRNA decay exist and both pathways are initiated by poly(A) shortening of the mRNA. In the 5' to 3' pathway, this is followed by decapping which then permits the 5' to 3' exonucleolytic degradation of transcripts. In the 3' to 5' pathway, the exosome, a large multisubunit complex, plays a key role. The exosome exists in archaeal cells, too. In bacteria, endoribonuclease E, a key enzyme involved in RNA decay and processing, organizes a protein complex called degradosome. RNase E or R interacts with the phosphate-dependent exoribonuclease polynucleotide phosphorylase, DEAD-box helicases, and additional factors in the RNA-degrading complex.
